MapMan bin: Coenzyme metabolism > iron-sulfur cluster assembly machinery > mitochondrial ISC system > transfer phase > chaperone (HSCB)
Species: Beta vulgaris
Database: MapMan bin assignment (PLAZA 5.0)
Identifier: 7.11.2.2.6
Parent bin: Coenzyme metabolism > iron-sulfur cluster assembly machinery > mitochondrial ISC system > transfer phase

Genes assigned to this bin (1):
- EL10Ac5g11823
